A KEGG organism pathway
Organism: Cotesia typhae (Eukaryotes > Animals > Insects > Hymenoptera)
Genes are placed on KEGG's reference pathway by orthology. The organism may not use every step.
Only part of this genome's gene assignments is listed here.

Reaction sequence 1 (genes listed for only part of it)
1. (6Z,9Z,12Z,15Z,18Z,21Z)-Tetracosahexaenoyl-CoA => (2E,6Z,9Z,12Z,15Z,18Z,21Z)-Tetracosaheptaenoyl-CoA. (6Z,9Z,12Z,15Z,18Z,21Z)-Tetracosahexaenoyl-CoA + Oxygen <=> (2E,6Z,9Z,12Z,15Z,18Z,21Z)-Tetracosaheptaenoyl-CoA + Hydrogen peroxide (R07934, EC 1.3.3.6). Catalysed by acyl-CoA oxidase: 141524569, 141531848, 141534148.
2. (2E,6Z,9Z,12Z,15Z,18Z,21Z)-Tetracosaheptaenoyl-CoA => (3R,6Z,9Z,12Z,15Z,18Z,21Z)-3-Hydroxytetracosahexaenoyl-CoA. Reaction R07935.
3. (3R,6Z,9Z,12Z,15Z,18Z,21Z)-3-Hydroxytetracosahexaenoyl-CoA => (6Z,9Z,12Z,15Z,18Z,21Z)-3-Oxotetracosahexaenoyl-CoA. Reaction R07936.
4. (6Z,9Z,12Z,15Z,18Z,21Z)-3-Oxotetracosahexaenoyl-CoA => (4Z,7Z,10Z,13Z,16Z,19Z)-Docosahexaenoyl-CoA. (4Z,7Z,10Z,13Z,16Z,19Z)-Docosahexaenoyl-CoA + Acetyl-CoA <=> CoA + (6Z,9Z,12Z,15Z,18Z,21Z)-3-Oxotetracosahexaenoyl-CoA (R07937, EC 2.3.1.176). Catalysed by sterol carrier protein 2: Scpx (141525546).
5. New starting compound: (6Z,9Z,12Z,15Z,18Z)-Tetracosapentaenoyl-CoA => (2E,6Z,9Z,12Z,15Z,18Z)-Tetracosahexaenoyl-CoA. (6Z,9Z,12Z,15Z,18Z)-Tetracosapentaenoyl-CoA + Oxygen <=> (2E,6Z,9Z,12Z,15Z,18Z)-Tetracosahexaenoyl-CoA + Hydrogen peroxide (R07950, EC 1.3.3.6). Catalysed by acyl-CoA oxidase: 141524569, 141531848, 141534148.
6. (2E,6Z,9Z,12Z,15Z,18Z)-Tetracosahexaenoyl-CoA => (3R,6Z,9Z,12Z,15Z,18Z)-3-Hydroxytetracosapentaenoyl-CoA. Reaction R07951.
7. (3R,6Z,9Z,12Z,15Z,18Z)-3-Hydroxytetracosapentaenoyl-CoA => (6Z,9Z,12Z,15Z,18Z)-3-Oxotetracosapentaenoyl-CoA. Reaction R07952.
8. (6Z,9Z,12Z,15Z,18Z)-3-Oxotetracosapentaenoyl-CoA => (4Z,7Z,10Z,13Z,16Z)-Docosapentaenoyl-CoA. (4Z,7Z,10Z,13Z,16Z)-Docosapentaenoyl-CoA + Acetyl-CoA <=> CoA + (6Z,9Z,12Z,15Z,18Z)-3-Oxotetracosapentaenoyl-CoA (R07953, EC 2.3.1.176). Catalysed by sterol carrier protein 2: Scpx.

Further reactions
  Palmitoyl-CoA => 3-Oxostearoyl-CoA + CO2 + CoA. Malonyl-CoA + Palmitoyl-CoA <=> 3-Oxostearoyl-CoA + CoA + CO2 (R07758, EC 2.3.1.199). Catalysed by elongation of very long chain fatty acids protein 6: 141531074.
  3-Oxostearoyl-CoA + NADPH + H+ => NADP+ + 3-Hydroxyoctadecanoyl-CoA. 3-Oxostearoyl-CoA + NADPH + H+ <=> 3-Hydroxyoctadecanoyl-CoA + NADP+ (R07759, EC 1.1.1.330). Catalysed by 17beta-estradiol 17-dehydrogenase / very-long-chain 3-oxoacyl-CoA reductase: 141534948.
  3-Hydroxyoctadecanoyl-CoA => (2E)-Octadecenoyl-CoA. 3-Hydroxyoctadecanoyl-CoA <=> (2E)-Octadecenoyl-CoA + H2O (R07760, EC 4.2.1.134). Catalysed by very-long-chain (3R)-3-hydroxyacyl-CoA dehydratase: Hacd2 (141533673), Hacd1 (141535131).
  NADPH + H+ + (2E)-Octadecenoyl-CoA => Stearoyl-CoA. (2E)-Octadecenoyl-CoA + NADPH + H+ <=> Stearoyl-CoA + NADP+ (R07761, EC 1.3.1.93). Catalysed by very-long-chain enoyl-CoA reductase: 141527888.
  Stearoyl-CoA => Oleoyl-CoA. Stearoyl-CoA + 2 Ferrocytochrome b5 + Oxygen + 2 H+ <=> Oleoyl-CoA + 2 Ferricytochrome b5 + 2 H2O (R02222, EC 1.14.19.1). Catalysed by stearoyl-CoA desaturase (Delta-9 desaturase): 141530128, 141530917, 141531256, 141531258, 141531260, 141531262.
  Palmitoyl-CoA => Palmitoleoyl-CoA. Palmitoyl-CoA + 2 Ferrocytochrome b5 + Oxygen + 2 H+ <=> Palmitoleoyl-CoA + 2 Ferricytochrome b5 + 2 H2O (R12173, EC 1.14.19.1). Catalysed by stearoyl-CoA desaturase (Delta-9 desaturase): 141530128, 141530917, 141531256, 141531258, 141531260, 141531262.

Other genes on the map
  141525568: very long chain fatty acid elongase 4 [K10249; EC 2.3.1.199]
  141534981: very long chain fatty acid elongase AAEL008004-like isoform X1 [K10250; EC 2.3.1.199]
  141534982: very long chain fatty acid elongase AAEL008004-like [K10250; EC 2.3.1.199]

Name of this pathway: Biosynthesis of unsaturated fatty acids - Cotesia typhae
KEGG pathway ctyp01040
Class: Metabolism > Lipid metabolism

Modules complete in this genome
  Fatty acid elongation in endoplasmic reticulum (M00415)
